A KEGG organism pathway
Organism: Rhodocaloribacter litoris (Prokaryotes > Bacteria > Rhodothermota > Rhodocaloribacter)
Derived from the reference map by orthology, which does not show that the pathway is active here.
Only part of this genome's gene assignments is listed here.

Reaction sequence 1:
(1) D-Fructose 6-phosphate + D-Glyceraldehyde 3-phosphate <=> D-Erythrose 4-phosphate + D-Xylulose 5-phosphate (R01067, EC 2.2.1.1). Catalysed by transketolase: tkt (GQ464_002070).
(2) D-Erythrose 4-phosphate + D-Fructose 6-phosphate <=> Sedoheptulose 7-phosphate + D-Glyceraldehyde 3-phosphate. Sedoheptulose 7-phosphate + D-Glyceraldehyde 3-phosphate <=> D-Erythrose 4-phosphate + D-Fructose 6-phosphate (R08575, EC 2.2.1.2). Catalysed by transaldolase: fsa (GQ464_000535).
(3) Sedoheptulose 7-phosphate + D-Glyceraldehyde 3-phosphate <=> D-Ribose 5-phosphate + D-Xylulose 5-phosphate (R01641, EC 2.2.1.1). Catalysed by transketolase: tkt.
(4) D-Xylulose 5-phosphate <=> D-Ribulose 5-phosphate. D-Ribulose 5-phosphate <=> D-Xylulose 5-phosphate (R01529, EC 5.1.3.1). Catalysed by ribulose-phosphate 3-epimerase: rpe (GQ464_014355).
(5) D-Ribulose 5-phosphate <=> D-Ribose 5-phosphate. D-Ribose 5-phosphate <=> D-Ribulose 5-phosphate (R01056, EC 5.3.1.6). Catalysed by ribose 5-phosphate isomerase A: rpiA (GQ464_011920); ribose 5-phosphate isomerase B: rpiB (GQ464_015025).

Reaction sequence 2 (genes listed for only part of it):
(1) beta-D-Glucose 6-phosphate => D-Glucono-1,5-lactone 6-phosphate. Reaction R02736 or R10907.
(2) D-Glucono-1,5-lactone 6-phosphate => 6-Phospho-D-gluconate. Reaction R02035.
(3) 6-Phospho-D-gluconate => D-Ribulose 5-phosphate. Reaction R01528 or R10221.
(4) D-Ribulose 5-phosphate <=> D-Xylulose 5-phosphate. Reaction R01529 (rpe), as in step 4 of reaction sequence 1.
(5) From the product of step 3: D-Ribulose 5-phosphate <=> D-Ribose 5-phosphate. Reaction R01056 (rpiA, rpiB), as in step 5 of reaction sequence 1.
(6) D-Ribose 5-phosphate + D-Xylulose 5-phosphate <=> Sedoheptulose 7-phosphate + D-Glyceraldehyde 3-phosphate. Reaction R01641 (tkt), as in step 3 of reaction sequence 1.
(7) Sedoheptulose 7-phosphate + D-Glyceraldehyde 3-phosphate <=> D-Erythrose 4-phosphate + D-Fructose 6-phosphate. Reaction R08575 (fsa), as in step 2 of reaction sequence 1.
(8) D-Erythrose 4-phosphate + D-Xylulose 5-phosphate <=> D-Fructose 6-phosphate + D-Glyceraldehyde 3-phosphate. Reaction R01067 (tkt), as in step 1 of reaction sequence 1.
(9) D-Fructose 6-phosphate <=> alpha-D-Glucose 6-phosphate. alpha-D-Glucose 6-phosphate <=> D-Fructose 6-phosphate (R13199, EC 5.3.1.9). Catalysed by glucose-6-phosphate isomerase: GQ464_010000.
(10) alpha-D-Glucose 6-phosphate <=> beta-D-Glucose 6-phosphate (R02739, EC 5.3.1.9). Catalysed by glucose-6-phosphate isomerase: GQ464_010000.

Further reactions:
  D-Fructose 6-phosphate => D-Fructose 1,6-bisphosphate. ATP + D-Fructose 6-phosphate <=> ADP + D-Fructose 1,6-bisphosphate (R00756, EC 2.7.1.11). Catalysed by 6-phosphofructokinase 1: pfkA (GQ464_007055); ATP-dependent phosphofructokinase / diphosphate-dependent phosphofructokinase: GQ464_013865, GQ464_014600.
  D-Fructose 1,6-bisphosphate <=> D-Glyceraldehyde 3-phosphate. D-Fructose 1,6-bisphosphate <=> Glycerone phosphate + D-Glyceraldehyde 3-phosphate (R01068, EC 4.1.2.13). Catalysed by fructose-bisphosphate aldolase, class I: GQ464_000920.
  2-Dehydro-3-deoxy-6-phospho-D-gluconate <=> D-Glyceraldehyde 3-phosphate + Pyruvate (R05605, EC 4.1.2.14). Catalysed by 2-dehydro-3-deoxyphosphogluconate aldolase / (4S)-4-hydroxy-2-oxoglutarate aldolase: eda (GQ464_011605), GQ464_013570.
  D-Ribose 5-phosphate <=> 5-Phospho-alpha-D-ribose 1-diphosphate. ATP + D-Ribose 5-phosphate <=> AMP + 5-Phospho-alpha-D-ribose 1-diphosphate (R01049, EC 2.7.6.1). Catalysed by ribose-phosphate pyrophosphokinase: GQ464_012410.
  2-Dehydro-3-deoxy-D-gluconate => 2-Dehydro-3-deoxy-6-phospho-D-gluconate. ATP + 2-Dehydro-3-deoxy-D-gluconate <=> ADP + 2-Dehydro-3-deoxy-6-phospho-D-gluconate (R01541, EC 2.7.1.45). Catalysed by 2-dehydro-3-deoxygluconokinase: GQ464_011610, GQ464_013575.
  D-Fructose 6-phosphate <=> D-Fructose 1,6-bisphosphate. Diphosphate + D-Fructose 6-phosphate <=> Orthophosphate + D-Fructose 1,6-bisphosphate (R00764, EC 2.7.1.90). Catalysed by ATP-dependent phosphofructokinase / diphosphate-dependent phosphofructokinase: GQ464_013865, GQ464_014600.
  D-Fructose 1,6-bisphosphate => D-Fructose 6-phosphate. D-Fructose 1,6-bisphosphate + H2O <=> D-Fructose 6-phosphate + Orthophosphate (R00762, EC 3.1.3.11). Catalysed by fructose-1,6-bisphosphatase I: fbp (GQ464_018385).
  alpha-D-Glucose 6-phosphate <=> beta-D-Fructose 6-phosphate (R02740, EC 5.3.1.9). Catalysed by glucose-6-phosphate isomerase: GQ464_010000.
  D-Glycerate => 2-Phospho-D-glycerate. D-Glycerate + ATP <=> 2-Phospho-D-glycerate + ADP (R08572, EC 2.7.1.165). Catalysed by glycerate 2-kinase: GQ464_001120.
  D-Glucono-1,5-lactone => D-Gluconic acid. D-Glucono-1,5-lactone + H2O <=> D-Gluconic acid (R01519, EC 3.1.1.17). Catalysed by gluconolactonase: GQ464_004580.
  alpha-D-Ribose 1-phosphate <=> D-Ribose 5-phosphate (R01057, EC 5.4.2.2). Catalysed by phosphoglucomutase: GQ464_013795.
  2-Deoxy-D-ribose 5-phosphate <=> D-Glyceraldehyde 3-phosphate. 2-Deoxy-D-ribose 5-phosphate <=> D-Glyceraldehyde 3-phosphate + Acetaldehyde (R01066, EC 4.1.2.4). Catalysed by deoxyribose-phosphate aldolase: deoC (GQ464_016660).
  D-Glucose => D-Glucono-1,5-lactone. D-Glucose + Ubiquinone <=> D-Glucono-1,5-lactone + Ubiquinol (R06620, EC 1.1.5.2). Catalysed by quinoprotein glucose dehydrogenase: GQ464_006315.

The pathway described above: Pentose phosphate pathway - Rhodocaloribacter litoris
KEGG pathway rlo00030
Class: Metabolism > Carbohydrate metabolism

The pentose phosphate pathway is a process of glucose turnover that produces NADPH as reducing equivalents and pentoses as essential parts of nucleotides. There are two different phases in the pathway. One is irreversible oxidative phase in which glucose-6P is converted to ribulose-5P by oxidative decarboxylation, and NADPH is generated. The other is reversible non-oxidative phase in which phosphorylated sugars are interconverted to generate xylulose-5P, ribulose-5P, and ribose-5P. Phosphoribosyl pyrophosphate (PRPP) formed from ribose-5P is an activated compound used in the biosynthesis of histidine and purine/pyrimidine nucleotides. This pathway map also shows the Entner-Doudoroff pathway where 6-P-gluconate is dehydrated and then cleaved into pyruvate and glyceraldehyde-3P.

Modules complete in this genome:
  PRPP biosynthesis, ribose-5P => PRPP (M00005)
  Pentose phosphate pathway, non-oxidative phase, fructose-6P => ribose-5P (M00007)
  Galacturonate degradation, bacteria, galacturonate => pyruvate + glyceraldehyde-3P (M00631)
